AKAP10: predicted functional interactions
Reactome functional interaction network. Organism: Homo sapiens.

AKAP10 has a predicted functional interaction (classifier score) with GNA13 (0.88), GNA14 (0.88), GNAO1 (0.88).